MapMan bin: Cell cycle organisation > mitosis and meiosis > meiotic recombination > DNA strand exchange > RPA presynaptic filament assembly factor complex
Species: Oryza sativa ssp. indica
Database: MapMan bin assignment (PLAZA 5.0)
Identifier: 13.3.5.4.4
Parent bin: Cell cycle organisation > mitosis and meiosis > meiotic recombination > DNA strand exchange
Child terms with annotated genes: Cell cycle organisation > mitosis and meiosis > meiotic recombination > DNA strand exchange > RPA presynaptic filament assembly factor complex > component RPA1 (3); Cell cycle organisation > mitosis and meiosis > meiotic recombination > DNA strand exchange > RPA presynaptic filament assembly factor complex > component RPA2 (2); Cell cycle organisation > mitosis and meiosis > meiotic recombination > DNA strand exchange > RPA presynaptic filament assembly factor complex > component RPA3 (1)

Cell cycle organisation > mitosis and meiosis > meiotic recombination > DNA strand exchange > RPA presynaptic filament assembly factor complex > component RPA1 (3):
OsR498G0204866800.01, OsR498G0305451300.01, OsR498G0509588100.01

Cell cycle organisation > mitosis and meiosis > meiotic recombination > DNA strand exchange > RPA presynaptic filament assembly factor complex > component RPA2 (2):
OsR498G0204380600.01 OsR498G0205046800.01

Cell cycle organisation > mitosis and meiosis > meiotic recombination > DNA strand exchange > RPA presynaptic filament assembly factor complex > component RPA3 (1):
- OsR498G0100564400.01
